Thiamine diphosphate biosynthesis in Cryptococcus floricola

Class: Cofactor biosynthesis. Proteins placed by automatic annotation (unreviewed entries).

Sub-pathway: thiamine phosphate from 4-amino-2-methyl-5-diphosphomethylpyrimidine and 4-methyl-5-(2-phosphoethyl)-thiazole
Step 1 of 1: thiamine phosphate synthase (EC 2.5.1.3); hydroxyethylthiazole kinase (EC 2.7.1.50). Genes: B9479_006129 (A0A5D3AST0)
  4-methyl-5-(2-phosphooxyethyl)-thiazole + 4-amino-2-methyl-5-(diphosphooxymethyl)pyrimidine + H(+) = thiamine phosphate + diphosphate [RHEA:22328]
  2-(2-carboxy-4-methylthiazol-5-yl)ethyl phosphate + 4-amino-2-methyl-5-(diphosphooxymethyl)pyrimidine + 2 H(+) = thiamine phosphate + CO2 + diphosphate [RHEA:47848]
  2-[(2R,5Z)-2-carboxy-4-methylthiazol-5(2H)-ylidene]ethyl phosphate + 4-amino-2-methyl-5-(diphosphooxymethyl)pyrimidine + 2 H(+) = thiamine phosphate + CO2 + diphosphate [RHEA:47844]
  5-(2-hydroxyethyl)-4-methylthiazole + ATP = 4-methyl-5-(2-phosphooxyethyl)-thiazole + ADP + H(+) [RHEA:24212]
